Carotenoid biosynthesis - Phenylobacterium zucineum
KEGG pathway pzu00906
Organism: Phenylobacterium zucineum (Prokaryotes > Bacteria > Alphaproteobacteria > Phenylobacterium)
The steps and any description are KEGG's general ones. This genome's genes are matched to them by orthology.
Class: Metabolism > Metabolism of terpenoids and polyketides

Reactions:
  Geranylgeranyl diphosphate => Prephytoene diphosphate. 2 Geranylgeranyl diphosphate <=> Diphosphate + Prephytoene diphosphate (R02065, EC 2.5.1.32). Catalysed by 15-cis-phytoene synthase: crtB (PHZ_c1950).
  Prephytoene diphosphate => 15-cis-Phytoene. Prephytoene diphosphate <=> Diphosphate + 15-cis-Phytoene (R04218, EC 2.5.1.32). Catalysed by 15-cis-phytoene synthase: crtB.
  Prephytoene diphosphate => 15-cis-Phytoene. Prephytoene diphosphate <=> all-trans-Phytoene + Diphosphate (R07270, EC 2.5.1.32). Catalysed by 15-cis-phytoene synthase: crtB.
